Lipoic acid metabolism - Moritella sp. 36
KEGG pathway moq00785
Organism: Moritella sp. 36 (Prokaryotes > Bacteria > other Gammaproteobacteria > Moritella)
Derived from the reference map by orthology, which does not show that the pathway is active here.
Only part of this genome's gene assignments is listed here.
Class: Metabolism > Metabolism of cofactors and vitamins

## Pyruvate oxidation, pyruvate => acetyl-CoA (module M00307, complete in this genome)
1) Pyruvate + Thiamin diphosphate => 2-(alpha-Hydroxyethyl)thiamine diphosphate. Pyruvate + Thiamin diphosphate <=> 2-(alpha-Hydroxyethyl)thiamine diphosphate + CO2 (R00014, EC 1.2.4.1). Catalysed by pyruvate dehydrogenase E1 component: aceE (HWV03_01370).
2) 2-(alpha-Hydroxyethyl)thiamine diphosphate + Enzyme N6-(lipoyl)lysine <=> [Dihydrolipoyllysine-residue acetyltransferase] S-acetyldihydrolipoyllysine + Thiamin diphosphate (R03270, EC 1.2.4.1). Catalysed by pyruvate dehydrogenase E1 component: aceE.
3) [Dihydrolipoyllysine-residue acetyltransferase] S-acetyldihydrolipoyllysine => Acetyl-CoA + Enzyme N6-(dihydrolipoyl)lysine. Acetyl-CoA + Enzyme N6-(dihydrolipoyl)lysine <=> CoA + [Dihydrolipoyllysine-residue acetyltransferase] S-acetyldihydrolipoyllysine (R02569, EC 2.3.1.12). Catalysed by pyruvate dehydrogenase E2 component (dihydrolipoyllysine-residue acetyltransferase): aceF (HWV03_01375).
Alternative to steps 1-3: Pyruvate => Acetyl-CoA. Pyruvate + CoA + NAD+ <=> Acetyl-CoA + CO2 + NADH + H+ (R00209, EC 1.2.1.104). Catalysed by pyruvate dehydrogenase E1 component: aceE; dihydrolipoyl dehydrogenase: lpdA (HWV03_01380), HWV03_16135; pyruvate dehydrogenase E2 component (dihydrolipoyllysine-residue acetyltransferase): aceF.
4) Enzyme N6-(dihydrolipoyl)lysine <=> Enzyme N6-(lipoyl)lysine. Enzyme N6-(dihydrolipoyl)lysine + NAD+ <=> Enzyme N6-(lipoyl)lysine + NADH + H+ (R07618, EC 1.8.1.4). Catalysed by dihydrolipoyl dehydrogenase: lpdA, HWV03_16135.

## Lipoic acid biosynthesis, plants and bacteria, octanoyl-ACP => dihydrolipoyl-E2/H (module M00881, complete in this genome)
1) Octanoyl-[acp] => [Lipoyl-carrier protein E2]-N6-octanoyl-L-lysine. Octanoyl-[acp] + Lipoyl-carrier protein E2 <=> [Lipoyl-carrier protein E2]-N6-octanoyl-L-lysine + Acyl-carrier protein (R12427, EC 2.3.1.181). Catalysed by lipoyl(octanoyl) transferase: lipB (HWV03_19240).
2) [Lipoyl-carrier protein E2]-N6-octanoyl-L-lysine => Enzyme N6-(dihydrolipoyl)lysine. [Lipoyl-carrier protein E2]-N6-octanoyl-L-lysine + [Fe-S] cluster scaffold protein carrying a [4Fe-4S]2+ cluster + 2 S-Adenosyl-L-methionine + 2 Reduced [2Fe-2S] ferredoxin + 8 H+ <=> Enzyme N6-(dihydrolipoyl)lysine + [Fe-S] cluster scaffold protein + 2 Hydrogen sulfide + 4 Fe2+ + 2 L-Methionine + 2 5'-Deoxyadenosine + 2 Oxidized [2Fe-2S] ferredoxin (R12423, EC 2.8.1.8). Catalysed by lipoyl synthase: lipA (HWV03_19245).
3) From the substrate of step 1: Octanoyl-[acp] => [Glycine cleavage system H]-N6-octanoyl-L-lysine. Octanoyl-[acp] + Glycine cleavage system H <=> [Glycine cleavage system H]-N6-octanoyl-L-lysine + Acyl-carrier protein (R12428, EC 2.3.1.181). Catalysed by lipoyl(octanoyl) transferase: lipB.
4) [Glycine cleavage system H]-N6-octanoyl-L-lysine => Dihydrolipoylprotein. [Glycine cleavage system H]-N6-octanoyl-L-lysine + [Fe-S] cluster scaffold protein carrying a [4Fe-4S]2+ cluster + 2 S-Adenosyl-L-methionine + 2 Reduced [2Fe-2S] ferredoxin + 8 H+ <=> Dihydrolipoylprotein + [Fe-S] cluster scaffold protein + 2 Hydrogen sulfide + 4 Fe2+ + 2 L-Methionine + 2 5'-Deoxyadenosine + 2 Oxidized [2Fe-2S] ferredoxin (R12424, EC 2.8.1.8). Catalysed by lipoyl synthase: lipA.

## Glycine cleavage system (module M00621, complete in this genome)
1) Glycine + Lipoylprotein <=> [Protein]-S8-aminomethyldihydrolipoyllysine + CO2 (R03425, EC 1.4.4.2). Catalysed by glycine cleavage system P protein (glycine dehydrogenase): gcvP (HWV03_18075).
2) [Protein]-S8-aminomethyldihydrolipoyllysine + Tetrahydrofolate <=> Dihydrolipoylprotein + 5,10-Methylenetetrahydrofolate + Ammonia (R04125, EC 2.1.2.10). Catalysed by glycine cleavage system T protein (aminomethyltransferase): gcvT (HWV03_18085).
3) Dihydrolipoylprotein <=> Lipoylprotein. Dihydrolipoylprotein + NAD+ <=> Lipoylprotein + NADH + H+ (R03815, EC 1.8.1.4). Catalysed by dihydrolipoyl dehydrogenase: lpdA, HWV03_16135.
4) From the substrate of step 2: Glycine + Tetrahydrofolate => Ammonia + 5,10-Methylenetetrahydrofolate. Glycine + Tetrahydrofolate + NAD+ <=> 5,10-Methylenetetrahydrofolate + Ammonia + CO2 + NADH + H+ (R01221, EC 1.4.1.27). Catalysed by glycine cleavage system P protein (glycine dehydrogenase): gcvP; dihydrolipoyl dehydrogenase: lpdA, HWV03_16135; glycine cleavage system T protein (aminomethyltransferase): gcvT; glycine cleavage system H protein: gcvH (HWV03_18080).

## Further reactions
2-Oxoglutarate + Thiamin diphosphate => 3-Carboxy-1-hydroxypropyl-ThPP. 2-Oxoglutarate + Thiamin diphosphate <=> 3-Carboxy-1-hydroxypropyl-ThPP + CO2 (R00621, EC 1.2.4.2). Catalysed by 2-oxoglutarate dehydrogenase E1 component: sucA (HWV03_12465).
3-Carboxy-1-hydroxypropyl-ThPP + Enzyme N6-(lipoyl)lysine <=> [Dihydrolipoyllysine-residue succinyltransferase] S-succinyldihydrolipoyllysine + Thiamin diphosphate (R03316, EC 1.2.4.2). Catalysed by 2-oxoglutarate dehydrogenase E1 component: sucA.
Links Thiamin diphosphate + 3-Methyl-2-oxobutanoic acid and 2-Methyl-1-hydroxypropyl-ThPP. 3-Methyl-2-oxobutanoic acid + Thiamin diphosphate <=> 2-Methyl-1-hydroxypropyl-ThPP + CO2 (R07599, EC 1.2.4.4). Catalysed by 2-oxoisovalerate dehydrogenase E1 component subunit alpha: pdhA (HWV03_13355); 2-oxoisovalerate dehydrogenase E1 component subunit beta: HWV03_13350.
Links 2-Methyl-1-hydroxypropyl-ThPP + Enzyme N6-(lipoyl)lysine and Thiamin diphosphate + [Dihydrolipoyllysine-residue (2-methylpropanoyl)transferase] S-(2-methylpropanoyl)dihydrolipoyllysine. 2-Methyl-1-hydroxypropyl-ThPP + Enzyme N6-(lipoyl)lysine <=> [Dihydrolipoyllysine-residue (2-methylpropanoyl)transferase] S-(2-methylpropanoyl)dihydrolipoyllysine + Thiamin diphosphate (R07600, EC 1.2.4.4). Catalysed by 2-oxoisovalerate dehydrogenase E1 component subunit alpha: pdhA; 2-oxoisovalerate dehydrogenase E1 component subunit beta: HWV03_13350.
Links Thiamin diphosphate + 4-Methyl-2-oxopentanoate and 3-Methyl-1-hydroxybutyl-ThPP. 4-Methyl-2-oxopentanoate + Thiamin diphosphate <=> 3-Methyl-1-hydroxybutyl-ThPP + CO2 (R07601, EC 1.2.4.4). Catalysed by 2-oxoisovalerate dehydrogenase E1 component subunit alpha: pdhA; 2-oxoisovalerate dehydrogenase E1 component subunit beta: HWV03_13350.
Links 3-Methyl-1-hydroxybutyl-ThPP + Enzyme N6-(lipoyl)lysine and Thiamin diphosphate + [Dihydrolipoyllysine-residue (2-methylpropanoyl)transferase] S-(3-methylbutanoyl)dihydrolipoyllysine. 3-Methyl-1-hydroxybutyl-ThPP + Enzyme N6-(lipoyl)lysine <=> [Dihydrolipoyllysine-residue (2-methylpropanoyl)transferase] S-(3-methylbutanoyl)dihydrolipoyllysine + Thiamin diphosphate (R07602, EC 1.2.4.4). Catalysed by 2-oxoisovalerate dehydrogenase E1 component subunit alpha: pdhA; 2-oxoisovalerate dehydrogenase E1 component subunit beta: HWV03_13350.
Links Thiamin diphosphate + (S)-3-Methyl-2-oxopentanoic acid and 2-Methyl-1-hydroxybutyl-ThPP. (S)-3-Methyl-2-oxopentanoic acid + Thiamin diphosphate <=> 2-Methyl-1-hydroxybutyl-ThPP + CO2 (R07603, EC 1.2.4.4). Catalysed by 2-oxoisovalerate dehydrogenase E1 component subunit alpha: pdhA; 2-oxoisovalerate dehydrogenase E1 component subunit beta: HWV03_13350.
Links 2-Methyl-1-hydroxybutyl-ThPP + Enzyme N6-(lipoyl)lysine and Thiamin diphosphate + [Dihydrolipoyllysine-residue (2-methylpropanoyl)transferase] S-(2-methylbutanoyl)dihydrolipoyllysine. 2-Methyl-1-hydroxybutyl-ThPP + Enzyme N6-(lipoyl)lysine <=> [Dihydrolipoyllysine-residue (2-methylpropanoyl)transferase] S-(2-methylbutanoyl)dihydrolipoyllysine + Thiamin diphosphate (R07604, EC 1.2.4.4). Catalysed by 2-oxoisovalerate dehydrogenase E1 component subunit alpha: pdhA; 2-oxoisovalerate dehydrogenase E1 component subunit beta: HWV03_13350.
[Dihydrolipoyllysine-residue succinyltransferase] S-glutaryldihydrolipoyllysine => Enzyme N6-(dihydrolipoyl)lysine + Glutaryl-CoA. Glutaryl-CoA + Enzyme N6-(dihydrolipoyl)lysine <=> CoA + [Dihydrolipoyllysine-residue succinyltransferase] S-glutaryldihydrolipoyllysine (R02571, EC 2.3.1.61). Catalysed by 2-oxoglutarate dehydrogenase E2 component (dihydrolipoamide succinyltransferase): odhB (HWV03_12460).
[Dihydrolipoyllysine-residue succinyltransferase] S-succinyldihydrolipoyllysine => Succinyl-CoA + Enzyme N6-(dihydrolipoyl)lysine. Succinyl-CoA + Enzyme N6-(dihydrolipoyl)lysine <=> CoA + [Dihydrolipoyllysine-residue succinyltransferase] S-succinyldihydrolipoyllysine (R02570, EC 2.3.1.61). Catalysed by 2-oxoglutarate dehydrogenase E2 component (dihydrolipoamide succinyltransferase): odhB.

## Modules complete in this genome
Glycine cleavage system (M00621)
Pyruvate oxidation, pyruvate => acetyl-CoA (M00307)
Lipoic acid biosynthesis, plants and bacteria, octanoyl-ACP => dihydrolipoyl-E2/H (M00881)
